# Phytohormone action > auxin > biosynthesis > indole-3-pyruvic acid (IPyA) pathway > flavin-dependent monooxygenase (YUCCA)

Organism: Populus trichocarpa
Source: MapMan bin assignment (PLAZA 5.0)

Genes assigned to this bin (12):
LOC7462966, LOC7462947, LOC7495747, LOC18105996, LOC7477015, LOC18111290, LOC18099172, LOC7473157, LOC7461094, LOC7494766, LOC7495723, LOC7492439

Identifier: 11.2.1.1.2
Parent bin: Phytohormone action > auxin > biosynthesis > indole-3-pyruvic acid (IPyA) pathway
